Regulon: 676751386 targets
Species: Sisymbrium irio
Database: PlantRegMap
Method: promoter scan with the factor's binding motif, no further support

Genes with the motif in their promoter (197):
676754054, 676765502, 676779304, 676728630, 676779782, 676755914, 676791994, 676730716, 676748284, 676789736, 676736004, 676789906, 676729484, 676707138, 676728526, 676757202, 676772192, 676727190, 676714418, 676777416, 676736984, 676791394, 676781638, 676717662, 676777978,
676786060, 676706380, 676708112, 676722346, 676697518, 676772052, 676763328, 676772834, 676747846, 676726762, 676767362, 676704440, 676768612, 676706898, 676737954, 676781552, 676704812, 676791964, 676706640, 676725428, 676721946, 676786422, 676711624, 676702926, 676712572,
676750732, 676707076, 676786928, 676706576, 676710444, 676716474, 676777666, 676781754, 676756468, 676724870, 676728052, 676727580, 676717454, 676709510, 676728166, 676737074, 676740542, 676705120, 676759036, 676786864, 676740886, 676755794, 676757800, 676786216, 676757068,
676723536, 676719154, 676763218, 676767312, 676702116, 676724164, 676717508, 676780266, 676773312, 676751300, 676745666, 676777368, 676779936, 676781596, 676778986, 676744094, 676736252, 676770054, 676706374, 676774292, 676773068, 676712228, 676747102, 676788794, 676701708,
676788732, 676744880, 676745456, 676773690, 676724952, 676732656, 676730760, 676711440, 676772778, 676773188, 676714682, 676781032, 676699416, 676772968, 676764412, 676786972, 676745380, 676725690, 676730294, 676711740, 676728548, 676755242, 676708390, 676748134, 676752004,
676793672, 676748548, 676720800, 676770198, 676704228, 676727642, 676783138, 676758326, 676738484, 676791904, 676766630, 676762184, 676788700, 676734246, 676761886, 676737670, 676727192, 676698158, 676729026, 676725004, 676764226, 676785984, 676717470, 676708036, 676792368,
676764722, 676785982, 676760450, 676717286, 676789202, 676781712, 676718920, 676702946, 676793212, 676787026, 676740190, 676710550, 676766720, 676752006, 676770798, 676740694, 676777062, 676776224, 676734660, 676771678, 676770874, 676713502, 676705840, 676759796, 676783262,
676787452, 676719944, 676775600, 676794362, 676724426, 676755612, 676711812, 676720870, 676730364, 676762886, 676748128, 676720436, 676766718, 676772630, 676734254, 676789418, 676712082, 676732658, 676730366, 676765526, 676751824, 676764552
